EMBL GEMs Acidaminococcus timonensis Marseille P2764: Transport
Organism: Acidaminococcus timonensis Marseille P2764
68 reactions and 76 genes.
The model file names no subsystems; reactions are grouped by the subsystem or pathway that their identifiers have in BiGG, VMH, KEGG or MetaCyc, so a group may be only a fragment of its pathway.

- H+ [extracellular space] + 2-Phosphoglycolate [extracellular space] ⇌ 2-Phosphoglycolate [cytosol] + H+ [cytosol]. 2 Phosphoglycolate transport inout via proton symport, no gene assigned.
- 5-Methylthio-D-ribose [extracellular space] + H+ [extracellular space] ⇌ 5-Methylthio-D-ribose [cytosol] + H+ [cytosol]. 5 Methylthio D ribose transport inout via proton symport, no gene assigned.
- L Arabinitol [extracellular space] ⇌ L Arabinitol [cytosol]. L arabinitol transport via passive diffusion, no gene assigned.
- Phosphoenolpyruvate [cytosol] + N-Acetyl-D-glucosamine [extracellular space] → N-Acetyl-D-glucosamine 6-phosphate [cytosol] + Pyruvate [cytosol]. N-Acetyl-D-glucosamine transport via PEP:Pyr PTS, encoded by BQ5462_RS04790 [WP_071142281_1] and BQ5462_RS07340 [WP_071142708_1] and ptsP [WP_071142709_1].
- ATP [cytosol] + H2O [cytosol] + L-Alanine [extracellular space] → ADP [cytosol] + L-Alanine [cytosol] + H+ [cytosol] + Phosphate [cytosol]. L-alanine transport via ABC system, encoded by BQ5462_RS01870 [WP_071141739_1] and BQ5462_RS01875 [WP_071141740_1] and BQ5462_RS01890 [WP_071141741_1] and BQ5462_RS01885 [WP_071141773_1] and BQ5462_RS01880 [WP_083378035_1].
- L-Aspartate [extracellular space] + H+ [extracellular space] ⇌ L-Aspartate [cytosol] + H+ [cytosol]. L aspartate reversible transport via proton symport, encoded by BQ5462_RS07770 [WP_071142778_1].
- ATP [cytosol] + Cadmium [cytosol] + H2O [cytosol] → ADP [cytosol] + H+ [cytosol] + Phosphate [cytosol] + Cadmium [extracellular space]. Cadmium transport out via ABC system (EC 3.6.3.46), encoded by BQ5462_RS03740 [WP_071142072_1] or BQ5462_RS08365 [WP_071142877_1].
- Cadmium [cytosol] + H+ [extracellular space] + Potassium [extracellular space] → H+ [cytosol] + Potassium [cytosol] + Cadmium [extracellular space]. Cadminum transport out via antiport, encoded by BQ5462_RS08090 [WP_071142833_1].
- ATP [cytosol] + H2O [cytosol] + Cellulose (n=6 repeating units) [extracellular space] → ADP [cytosol] + H+ [cytosol] + Phosphate [cytosol] + Cellulose (n=6 repeating units) [cytosol]. Oligo-cellulose (6) transport via ABC system, no gene assigned.
- H+ [extracellular space] + L-Citrulline [extracellular space] ⇌ L-Citrulline [cytosol] + H+ [cytosol]. Citrulline reversible transport via proton symport, no gene assigned.
- Citrate [extracellular space] + H+ [extracellular space] + Magnesium [extracellular space] → Citrate [cytosol] + H+ [cytosol] + Magnesium [cytosol]. Citrate transport in via Mg complex, encoded by BQ5462_RS01600 [WP_071141696_1].
- Citrate [extracellular space] + H+ [extracellular space] + Mn2+ [extracellular space] → Citrate [cytosol] + H+ [cytosol] + Mn2+ [cytosol]. Citrate transport in via Mn complex, encoded by BQ5462_RS01600 [WP_071141696_1].
- Citrate [extracellular space] + H+ [extracellular space] + Nickel [extracellular space] → Citrate [cytosol] + H+ [cytosol] + Nickel [cytosol]. Citrate transport in via Ni complex, encoded by BQ5462_RS01600 [WP_071141696_1].
- Citrate [extracellular space] + Co2+ [extracellular space] + H+ [extracellular space] → Citrate [cytosol] + Co2+ [cytosol] + H+ [cytosol]. Citrate transport in via Co complex, encoded by BQ5462_RS01600 [WP_071141696_1].
- Calcium [extracellular space] + Citrate [extracellular space] + H+ [extracellular space] → Calcium [cytosol] + Citrate [cytosol] + H+ [cytosol]. Citrate transport in via Ca complex, encoded by BQ5462_RS01600 [WP_071141696_1].
- ATP [cytosol] + H2O [cytosol] + Co2+ [extracellular space] → ADP [cytosol] + Co2+ [cytosol] + H+ [cytosol] + Phosphate [cytosol]. Cobalt transport via ABC system, encoded by (BQ5462_RS03770 [WP_071142078_1] and BQ5462_RS03780 [WP_071142080_1]) or (BQ5462_RS04065 [WP_071142161_1] and BQ5462_RS04070 [WP_071142162_1] and BQ5462_RS04075 [WP_071142163_1]).
- ATP [cytosol] + Cu2+ [cytosol] + H2O [cytosol] → ADP [cytosol] + H+ [cytosol] + Phosphate [cytosol] + Cu2+ [extracellular space]. Copper export via ATPase (EC 3.6.3.4), encoded by BQ5462_RS09415 [WP_071143064_1] or BQ5462_RS09845 [WP_071143137_1].
- Cys-Gly [extracellular space] + H+ [extracellular space] → Cys-Gly [cytosol] + H+ [cytosol]. Cys Gly transport in via symport, no gene assigned.
- D-Alanine [extracellular space] + H+ [extracellular space] ⇌ D-Alanine [cytosol] + H+ [cytosol]. D-alanine transport via proton symport, encoded by BQ5462_RS03700 [WP_071142067_1] or BQ5462_RS04595 [WP_071142249_1] or BQ5462_RS10270 [WP_071143202_1] or WP_083378147.1.
- Dodecanoate (n-C12:0) [periplasm] + H+ [periplasm] → Dodecanoate (n-C12:0) [cytosol] + H+ [cytosol]. Dodecanoate transport via proton symport, no gene assigned.
- H+ [extracellular space] + D-Serine [extracellular space] ⇌ H+ [cytosol] + D-Serine [cytosol]. D-serine transport via proton symport, encoded by WP_083378147.1.
- ATP [cytosol] + H2O [cytosol] + Fe2+ [extracellular space] → ADP [cytosol] + Fe2+ [cytosol] + H+ [cytosol] + Phosphate [cytosol]. Iron (II) transport via ABC system, encoded by BQ5462_RS01765 [WP_071141721_1] or obgE [WP_071141935_1] or WP_083378160.1 or (BQ5462_RS09685 [WP_071143113_1] and feoB [WP_071143114_1]).
- Phosphoenolpyruvate [cytosol] + D-Fructose [extracellular space] → D-Fructose 1-phosphate [cytosol] + Pyruvate [cytosol]. D-fructose transport via PEP:Pyr PTS, encoded by BQ5462_RS07335 [WP_071142707_1] or (BQ5462_RS07335 [WP_071142707_1] and BQ5462_RS07340 [WP_071142708_1] and ptsP [WP_071142709_1]).
- Fumarate [extracellular space] + H+ [extracellular space] ⇌ Fumarate [cytosol] + H+ [cytosol]. Fumarate reversible transport via symport, encoded by BQ5462_RS04175 [WP_071142180_1] or BQ5462_RS05880 [WP_071142458_1].
- H+ [extracellular space] + D Galactarate [extracellular space] → H+ [cytosol] + D Galactarate [cytosol]. Galactarate transport in via proton symport, no gene assigned.
- Phosphoenolpyruvate [cytosol] + D-Glucosamine [extracellular space] → D-Glucosamine 6-phosphate [cytosol] + Pyruvate [cytosol]. D-glucosamine transport via PEP:Pyr PTS, encoded by BQ5462_RS04790 [WP_071142281_1] and BQ5462_RS07340 [WP_071142708_1] and ptsP [WP_071142709_1].
- D-Gluconate [extracellular space] + H+ [extracellular space] ⇌ D-Gluconate [cytosol] + H+ [cytosol]. D-gluconate transport via proton symport, reversible, encoded by BQ5462_RS01435 [WP_071141666_1].
- Phosphoenolpyruvate [cytosol] + D-Glucose [extracellular space] → D-Glucose 6-phosphate [cytosol] + Pyruvate [cytosol]. D-glucose transport via PEP:Pyr PTS, encoded by BQ5462_RS04790 [WP_071142281_1].
- ATP [cytosol] + H2O [cytosol] + L-Glutamine [extracellular space] → ADP [cytosol] + L-Glutamine [cytosol] + H+ [cytosol] + Phosphate [cytosol]. L-glutamine transport via ABC system (EC 3.6.3.21), encoded by BQ5462_RS07220 [WP_071142685_1] and BQ5462_RS07225 [WP_071142686_1] and BQ5462_RS07230 [WP_071142687_1] and BQ5462_RS08805 [WP_071143367_1].
- ATP [cytosol] + H2O [cytosol] + L-Glutamate [extracellular space] → ADP [cytosol] + L-Glutamate [cytosol] + H+ [cytosol] + Phosphate [cytosol]. L-glutamate transport via ABC system (EC 3.6.3.21), encoded by BQ5462_RS07225 [WP_071142686_1] and BQ5462_RS08805 [WP_071143367_1].
- L-Glutamate [extracellular space] + H+ [extracellular space] ⇌ L-Glutamate [cytosol] + H+ [cytosol]. L glutamate transport via proton symport  reversible, encoded by BQ5462_RS01530 [WP_071141683_1] or BQ5462_RS05970 [WP_071142471_1] or BQ5462_RS07770 [WP_071142778_1] or gltS [WP_071143082_1].
- L-Glutamate [extracellular space] + Sodium [extracellular space] → L-Glutamate [cytosol] + Sodium [cytosol]. Na+/glutamate symport, encoded by BQ5462_RS05970 [WP_071142471_1] or BQ5462_RS07170 [WP_071142679_1] or BQ5462_RS07770 [WP_071142778_1] or WP_083378142.1.
- H+ [periplasm] + Hexadecanoate (n-C16:0) [periplasm] → H+ [cytosol] + Hexadecanoate (n-C16:0) [cytosol]. Hexadecanoate transport via proton symport, no gene assigned.
- H+ [extracellular space] + Magnesium [extracellular space] + Isocitrate [extracellular space] → H+ [cytosol] + Isocitrate [cytosol] + Magnesium [cytosol]. Isocitrate transport in via Mg complex, encoded by BQ5462_RS01600 [WP_071141696_1].
- ATP [cytosol] + H2O [cytosol] + L-Isoleucine [extracellular space] → ADP [cytosol] + H+ [cytosol] + L-Isoleucine [cytosol] + Phosphate [cytosol]. L-isoleucine transport via ABC system, encoded by BQ5462_RS01870 [WP_071141739_1] and BQ5462_RS01875 [WP_071141740_1] and BQ5462_RS01890 [WP_071141741_1] and BQ5462_RS01885 [WP_071141773_1] and BQ5462_RS01880 [WP_083378035_1].
- H+ [extracellular space] + L-Isoleucine [extracellular space] ⇌ H+ [cytosol] + L-Isoleucine [cytosol]. L isoleucine reversible transport via proton symport, encoded by brnQ [WP_071141998_1].
- ATP [cytosol] + H2O [cytosol] + L-Leucine [extracellular space] → ADP [cytosol] + H+ [cytosol] + L-Leucine [cytosol] + Phosphate [cytosol]. L-leucine transport via ABC system, encoded by BQ5462_RS01870 [WP_071141739_1] and BQ5462_RS01875 [WP_071141740_1] and BQ5462_RS01890 [WP_071141741_1] and BQ5462_RS01885 [WP_071141773_1] and BQ5462_RS01880 [WP_083378035_1].
- H+ [extracellular space] + L-Leucine [extracellular space] ⇌ H+ [cytosol] + L-Leucine [cytosol]. L leucine reversible transport via proton symport, encoded by brnQ [WP_071141998_1].
- H+ [extracellular space] + D-Malate [extracellular space] → H+ [cytosol] + D-Malate [cytosol]. D malate transport in via proton symport, no gene assigned.
- L-Lactate [cytosol] + Sodium [cytosol] + 2 H+ [extracellular space] + L-Malate [extracellular space] → 2 H+ [cytosol] + L-Malate [cytosol] + L-Lactate [extracellular space] + Sodium [extracellular space]. Malate HNa lactate antiporter, encoded by BQ5462_RS01380 [WP_071141657_1].
- H+ [extracellular space] + L-Malate [extracellular space] ⇌ H+ [cytosol] + L-Malate [cytosol]. L malate reversible transport via proton symport, encoded by BQ5462_RS04175 [WP_071142180_1] or BQ5462_RS05880 [WP_071142458_1].
- ATP [cytosol] + H2O [cytosol] + Maltose [extracellular space] → ADP [cytosol] + H+ [cytosol] + Maltose [cytosol] + Phosphate [cytosol]. Maltose transport via ABC system (EC 3.6.3.19), no gene assigned.
- ATP [cytosol] + H2O [cytosol] + L-Methionine [extracellular space] → ADP [cytosol] + H+ [cytosol] + L-Methionine [cytosol] + Phosphate [cytosol]. L-methionine transport via ABC system, encoded by (BQ5462_RS00680 [WP_071141536_1] and BQ5462_RS06495 [WP_071142559_1] and WP_071142929.1) or (BQ5462_RS06490 [WP_071142558_1] and BQ5462_RS06495 [WP_071142559_1] and WP_071142929.1).
- Magnesium [extracellular space] → Magnesium [cytosol]. Magnesium transport in/out via permease (no H+), encoded by mgtE [WP_071142925_1].
- H+ [extracellular space] + Mn2+ [extracellular space] → H+ [cytosol] + Mn2+ [cytosol]. Manganese transport in via proton symport, encoded by BQ5462_RS01630 [WP_071141701_1] or BQ5462_RS02830 [WP_071141925_1].
- ATP [cytosol] + H2O [cytosol] + Methanesulfonate [extracellular space] → ADP [cytosol] + H+ [cytosol] + Methanesulfonate [cytosol] + Phosphate [cytosol]. Methanesulfonate transport via ABC system, encoded by BQ5462_RS07480 [WP_071142733_1] and BQ5462_RS07485 [WP_071142734_1] and BQ5462_RS07820 [WP_071142786_1].
- Sodium [cytosol] + 2 H+ [extracellular space] → 2 H+ [cytosol] + Sodium [extracellular space]. Sodium proton antiporter (H:NA is 2), encoded by BQ5462_RS02710 [WP_071142126_1].
- H+ [periplasm] + Octadecanoate (n-C18:0) [periplasm] → H+ [cytosol] + Octadecanoate (n-C18:0) [cytosol]. Octadecanoate transport via proton symport, no gene assigned.
- H+ [periplasm] + Octadecenoate (n-C18:1) [periplasm] → H+ [cytosol] + Octadecenoate (n-C18:1) [cytosol]. Octadecenoate transport via proton symport, no gene assigned.
- ATP [cytosol] + H2O [cytosol] + Phosphate [extracellular space] → ADP [cytosol] + H+ [cytosol] + 2 Phosphate [cytosol]. Phosphate transport via ABC system (EC 3.6.3.27), encoded by pstB [WP_071141574_1].
- 3 Sodium [extracellular space] + Phosphate [extracellular space] → 3 Sodium [cytosol] + Phosphate [cytosol]. Phosphate transport in/out via three Na+ symporter, encoded by BQ5462_RS04520 [WP_083378068_1].
- ATP [cytosol] + H2O [cytosol] + Putrescine [extracellular space] → ADP [cytosol] + H+ [cytosol] + Phosphate [cytosol] + Putrescine [cytosol]. Putrescine transport via ABC system (EC 3.6.3.31), encoded by BQ5462_RS04000 [WP_071142149_1] and BQ5462_RS04005 [WP_071142150_1] and BQ5462_RS04010 [WP_071142151_1] and BQ5462_RS04015 [WP_071142152_1].
- H+ [extracellular space] + Riboflavin [extracellular space] → H+ [cytosol] + Riboflavin [cytosol]. Riboflavin transport in via proton symport, encoded by WP_083378105.1.
- 3 H+ [cytosol] + NAD+ [cytosol] + Ferredoxin (reduced form 4:2) [cytosol] → NADH [cytosol] + 2 H+ [extracellular space] + Ferredoxin (oxidized form 4:2) [cytosol]. Ferredoxin:NAD oxidoreductase ( 2 protons traslocation), encoded by BQ5462_RS01255 [WP_071141635_1] and BQ5462_RS01260 [WP_071141636_1] and BQ5462_RS01270 [WP_071141637_1] and BQ5462_RS01265 [WP_071141758_1] and WP_071141759.1 and WP_083378024.1.
- H+ [extracellular space] + L-Serine [extracellular space] ⇌ H+ [cytosol] + L-Serine [cytosol]. L serine reversible transport via proton symport, encoded by WP_071141768.1.
- ATP [cytosol] + H2O [cytosol] + Spermidine [extracellular space] → ADP [cytosol] + H+ [cytosol] + Phosphate [cytosol] + Spermidine [cytosol]. Spermidine transport via ABC system (EC 3.6.3.31), encoded by BQ5462_RS04000 [WP_071142149_1] and BQ5462_RS04005 [WP_071142150_1] and BQ5462_RS04010 [WP_071142151_1] and BQ5462_RS04015 [WP_071142152_1].
- Sulfur [extracellular space] ⇌ Sulfur [cytosol]. Sulfur diffusion, spontaneous (no gene).
- Phosphoenolpyruvate [cytosol] + Sucrose [extracellular space] → Pyruvate [cytosol] + Sucrose 6-phosphate [cytosol]. Sucrose transport via PEP:Pyr PTS, encoded by BQ5462_RS01105 [WP_071141608_1] and BQ5462_RS07340 [WP_071142708_1] and ptsP [WP_071142709_1].
- Succinate [cytosol] + L-tartrate [extracellular space] ⇌ L-tartrate [cytosol] + Succinate [extracellular space]. Tartrate/succinate antiporter, no gene assigned.
- H+ [extracellular space] + L-Tryptophan [extracellular space] ⇌ H+ [cytosol] + L-Tryptophan [cytosol]. L tryptophan reversible transport via proton symport, encoded by BQ5462_RS03785 [WP_071142081_1].
- H+ [periplasm] + Tetradecanoate (n-C14:0) [periplasm] → H+ [cytosol] + Tetradecanoate (n-C14:0) [cytosol]. Tetradecanoate transport via proton symport, no gene assigned.
- H+ [extracellular space] + Uracil [extracellular space] → H+ [cytosol] + Uracil [cytosol]. Uracil transport in via proton symport, encoded by uraA [WP_071142421_1].
- ATP [cytosol] + H2O [cytosol] + L-Valine [extracellular space] → ADP [cytosol] + H+ [cytosol] + Phosphate [cytosol] + L-Valine [cytosol]. L-valine transport via ABC system, encoded by BQ5462_RS01870 [WP_071141739_1] and BQ5462_RS01875 [WP_071141740_1] and BQ5462_RS01890 [WP_071141741_1] and BQ5462_RS01885 [WP_071141773_1] and BQ5462_RS01880 [WP_083378035_1].
- H+ [extracellular space] + L-Valine [extracellular space] ⇌ H+ [cytosol] + L-Valine [cytosol]. L valine reversible transport via proton symport, encoded by brnQ [WP_071141998_1].
- H+ [extracellular space] + Xanthine [extracellular space] → H+ [cytosol] + Xanthine [cytosol]. Xanthine transport in via proton symport, encoded by BQ5462_RS01780 [WP_071141724_1].
- Citrate [extracellular space] + H+ [extracellular space] + Zinc [extracellular space] → Citrate [cytosol] + H+ [cytosol] + Zinc [cytosol]. Citrate transport in via Zn complex, encoded by BQ5462_RS01600 [WP_071141696_1].
- Zinc [cytosol] + H+ [extracellular space] + Potassium [extracellular space] → H+ [cytosol] + Potassium [cytosol] + Zinc [extracellular space]. Zinc transport out via antiport, encoded by BQ5462_RS08090 [WP_071142833_1].
- ATP [cytosol] + H2O [cytosol] + Zinc [extracellular space] → ADP [cytosol] + H+ [cytosol] + Phosphate [cytosol] + Zinc [cytosol]. Zinc transport via ABC system (EC 3.6.3.5), encoded by BQ5462_RS01360 [WP_071141653_1] and BQ5462_RS01365 [WP_071141654_1] and BQ5462_RS01370 [WP_071141655_1].

Genes: BQ5462_RS04790, BQ5462_RS07340, ptsP, BQ5462_RS01870, BQ5462_RS01875, BQ5462_RS01890, BQ5462_RS01885, BQ5462_RS01880, BQ5462_RS07770, BQ5462_RS03740, BQ5462_RS08365, BQ5462_RS08090, BQ5462_RS01600, BQ5462_RS03770, BQ5462_RS03780, BQ5462_RS04065, BQ5462_RS04070, BQ5462_RS04075, BQ5462_RS09415, BQ5462_RS09845, BQ5462_RS03700, BQ5462_RS04595, BQ5462_RS10270, WP_083378147.1, BQ5462_RS01765, obgE, WP_083378160.1, BQ5462_RS09685, feoB, BQ5462_RS07335, BQ5462_RS04175, BQ5462_RS05880, BQ5462_RS01435, BQ5462_RS07220, BQ5462_RS07225, BQ5462_RS07230, BQ5462_RS08805, BQ5462_RS01530, BQ5462_RS05970, gltS, BQ5462_RS07170, WP_083378142.1, brnQ, BQ5462_RS01380, BQ5462_RS00680, BQ5462_RS06495, WP_071142929.1, BQ5462_RS06490, mgtE, BQ5462_RS01630, BQ5462_RS02830, BQ5462_RS07480, BQ5462_RS07485, BQ5462_RS07820, BQ5462_RS02710, pstB, BQ5462_RS04520, BQ5462_RS04000, BQ5462_RS04005, BQ5462_RS04010, BQ5462_RS04015, WP_083378105.1, BQ5462_RS01255, BQ5462_RS01260, BQ5462_RS01270, BQ5462_RS01265, WP_071141759.1, WP_083378024.1, WP_071141768.1, BQ5462_RS01105, BQ5462_RS03785, uraA, BQ5462_RS01780, BQ5462_RS01360, BQ5462_RS01365, BQ5462_RS01370